Organism: Candidatus Arsenophonus lipoptenae. Proteins placed by automatic annotation (unreviewed entries).

Sub-pathway: L-homoserine from L-aspartate
Step 1 of 3: aspartate kinase (EC 2.7.2.4). Genes: metL (AUT07_00327, A0A0X9VUW2)
  L-aspartate + ATP = 4-phospho-L-aspartate + ADP [RHEA:23776]
Step 2 of 3: aspartate-semialdehyde dehydrogenase (EC 1.2.1.11). Genes: asd (AUT07_00353, A0A0X8CXZ2)
  L-aspartate 4-semialdehyde + phosphate + NADP(+) = 4-phospho-L-aspartate + NADPH + H(+) [RHEA:24284]

Pathway: L-methionine biosynthesis via de novo pathway (amino-acid biosynthesis) in Candidatus Arsenophonus lipoptenae.
